Organism: Desulfomicrobium baculatum DSM 4028, genome GCF_000023225.1 (Thermodesulfobacteriota); 6 of 6 orthologous groups of one pathway present.

- RnfA, Na+-translocating ferredoxin:NAD+ oxidoreductase RNF, RnfA subunit (COG4657; EC 7.2.1.2): DBAC_RS09795 (WP_015774135.1, 191 aa)
- RnfB, Na+-translocating ferredoxin:NAD+ oxidoreductase RNF, RnfB subunit (COG2878; EC 7.2.1.2): DBAC_RS09790 (WP_015774134.1, 293 aa)
- RnfC, Na+-translocating ferredoxin:NAD+ oxidoreductase  RNF, RnfC subunit (COG4656; EC 7.2.1.2): DBAC_RS04335 (WP_015773070.1, 318 aa), DBAC_RS09815 (WP_015774139.1, 398 aa)
- RnfD, Na+-translocating ferredoxin:NAD+ oxidoreductase  RNF, RnfD subunit (COG4658; EC 7.2.1.2): DBAC_RS09810 (WP_015774138.1, 318 aa)
- RnfE, Na+-translocating ferredoxin:NAD+ oxidoreductase  RNF, RnfE subunit (COG4660; EC 7.2.1.2): DBAC_RS09800 (WP_015774136.1, 239 aa)
- RnfG, Na+-translocating ferredoxin:NAD+ oxidoreductase RNF, RnfG subunit (COG4659; EC 7.2.1.2): DBAC_RS09805 (WP_015774137.1, 193 aa)

Pathway or system: Na+-translocating Fd:NADH oxidoreductase.
